One subsystem of EMBL GEMs Moraxella lincolnii CCUG 9405, a genome-scale metabolic model of Moraxella lincolnii CCUG 9405: 3 reactions and 3 genes.
The model file names no subsystems; reactions are grouped by the subsystem or pathway that their identifiers have in BiGG, VMH, KEGG or MetaCyc, so a group may be only a fragment of its pathway.

1. Acetate kinase, EC 2.7.2.15
   Acetate + ATP <-> Acetyl phosphate + ADP  (cytosol)
   Genes: WP_078306903.1

2. Phosphotransacetylase, EC 2.3.1.8
   Acetyl-CoA + Phosphate <-> Acetyl phosphate + CoA  (cytosol)
   Genes: WP_078306904.1

3. Acetyl-CoA synthetase, EC 6.2.1.1
   Acetate + ATP + CoA -> Acetyl-CoA + AMP + Diphosphate  (cytosol)
   Genes: WP_078307484.1

Subsystem: Pyruvate metabolism